Organism: Brassica rapa
Source: MapMan bin assignment (PLAZA 5.0)

Genes assigned to this bin (4):
BraA03t13552Z, BraA03t13553Z, BraA06t26838Z, BraA07t28481Z

MapMan bin: Protein biosynthesis > ribosome biogenesis > large ribosomal subunit (LSU) > LSU proteome > component RPL5
Identifier: 17.1.2.1.3
Parent bin: Protein biosynthesis > ribosome biogenesis > large ribosomal subunit (LSU) > LSU proteome
